74940 (GEMsforTrophicLevels): genome-scale metabolic model of Oncorhynchus tshawytscha
The genome-scale metabolic model of Chinook Salmon

The model has 12649 reactions, 8466 metabolites and 6768 genes. Metabolites by compartment: cytosol 3439, extracellular 1665, mitochondria 948, endoplasmic reticulum 932, peroxisome 508, lysosome 457, Golgi apparatus 335, nucleus 180, inner mitochondria 2.

Subsystems (reactions, genes):
- Transport reactions: 3903, 1238
- Exchange/demand reactions: 1648, 0
- Drug metabolism: 540, 110
- Fatty acid oxidation: 524, 146
- Bile acid biosynthesis: 246, 244
- Peptide metabolism: 242, 0
- Formation and hydrolysis of cholesterol esters: 179, 9
- Leukotriene metabolism: 170, 366
- Phenylalanine, tyrosine and tryptophan biosynthesis: 160, 320
- Xenobiotics metabolism: 143, 190
- Isolated: 142, 1859
- Arachidonic acid metabolism: 136, 179
- Carnitine shuttle (endoplasmic reticular): 131, 21
- Sphingolipid metabolism: 126, 270
- Nucleotide metabolism: 124, 262
- Carnitine shuttle (mitochondrial): 112, 20
- Purine metabolism: 111, 298
- Glycerophospholipid metabolism: 104, 223
- Arginine and proline metabolism: 100, 125
- Inositol phosphate metabolism: 95, 241
- Miscellaneous: 94, 174
- N-glycan metabolism: 88, 133
- Steroid metabolism: 86, 152
- Tyrosine metabolism: 83, 113
- Pyrimidine metabolism: 81, 143
- Fatty acid biosynthesis: 77, 50
- Glycerolipid metabolism: 76, 129
- Omega-3 fatty acid metabolism: 75, 140
- Retinol metabolism: 73, 238
- Prostaglandin biosynthesis: 69, 149
- Glycine, serine and threonine metabolism: 68, 92
- Fatty acid activation (cytosolic): 67, 33
- Estrogen metabolism: 66, 98
- Acyl-CoA hydrolysis: 64, 10
- Folate metabolism: 64, 43
- Keratan sulfate degradation: 61, 19
- Cholesterol metabolism: 60, 51
- Omega-6 fatty acid metabolism: 59, 69
- Beta oxidation of even-chain fatty acids (mitochondrial): 59, 19
- Keratan sulfate biosynthesis: 59, 46
- Valine, leucine, and isoleucine metabolism: 58, 180
- Eicosanoid metabolism: 57, 131
- Carnitine shuttle (cytosolic): 57, 6
- Fatty acid activation (endoplasmic reticular): 55, 25
- Vitamin E metabolism: 51, 83
- Beta oxidation of even-chain fatty acids (peroxisomal): 50, 18
- Pool reactions: 49, 37
- Cysteine and methionine metabolism: 48, 112
- Tricarboxylic acid cycle and glyoxylate/dicarboxylate metabolism: 47, 117
- Chondroitin / heparan sulfate biosynthesis: 45, 93
- Chondroitin sulfate degradation: 44, 27
- Lysine metabolism: 42, 93
- Glycolysis / Gluconeogenesis: 41, 154
- Amino sugar and nucleotide sugar metabolism: 41, 58
- Alanine, aspartate and glutamate metabolism: 40, 93
- Beta oxidation of unsaturated fatty acids (n-9) (peroxisomal): 38, 18
- Beta oxidation of odd-chain fatty acids (mitochondrial): 38, 18
- Glycosphingolipid biosynthesis-ganglio series: 37, 48
- Protein degradation: 36, 30
- Nicotinate and nicotinamide metabolism: 36, 83
- Linoleate metabolism: 35, 69
- Androgen metabolism: 34, 52
- Vitamin D metabolism: 34, 16
- Pyruvate metabolism: 32, 102
- Fatty acid biosynthesis (unsaturated): 32, 32
- Glycosphingolipid biosynthesis-lacto and neolacto series: 31, 72
- Bile acid recycling: 31, 32
- Blood group biosynthesis: 31, 41
- Fatty acid biosynthesis (even-chain): 30, 16
- Pentose phosphate pathway: 29, 72
- Fatty acid biosynthesis (odd-chain): 29, 2
- Glycosylphosphatidylinositol (GPI)-anchor biosynthesis: 28, 34
- Cholesterol biosynthesis 1 (Bloch pathway): 27, 30
- Heparan sulfate degradation: 27, 19
- Biopterin metabolism: 27, 19
- Fructose and mannose metabolism: 24, 91
- Propanoate metabolism: 24, 127
- Starch and sucrose metabolism: 23, 46
- Galactose metabolism: 22, 57
- Beta oxidation of poly-unsaturated fatty acids (mitochondrial): 22, 17
- Glycosphingolipid metabolism: 22, 159
- Porphyrin metabolism: 22, 43
- Acylglycerides metabolism: 21, 86
- Beta oxidation of phytanic acid (peroxisomal): 21, 47
- Beta oxidation of unsaturated fatty acids (n-9) (mitochondrial): 21, 23
- Histidine metabolism: 20, 108
- Metabolism of other amino acids: 20, 53
- Fatty acid elongation (even-chain): 20, 32
- Pentose and glucuronate interconversions: 19, 42
- Tryptophan metabolism: 19, 45
- Protein assembly: 19, 20
- Beta oxidation of di-unsaturated fatty acids (n-6) (peroxisomal): 19, 21
- Beta oxidation of di-unsaturated fatty acids (n-6) (mitochondrial): 19, 26
- Pantothenate and CoA biosynthesis: 19, 20
- Aminoacyl-tRNA biosynthesis: 18, 32
- Artificial reactions: 18, 0
- Phosphatidylinositol phosphate metabolism: 18, 46
- Glutathione metabolism: 17, 59
- Beta-alanine metabolism: 17, 46
- Sulfur metabolism: 17, 38
- Beta oxidation of unsaturated fatty acids (n-7) (mitochondrial): 17, 23
- Terpenoid backbone biosynthesis: 17, 28
- O-glycan metabolism: 16, 80
- Cholesterol biosynthesis 3 (Kandustch-Russell pathway): 16, 14
- Ether lipid metabolism: 16, 89
- Biotin metabolism: 16, 11
- Ascorbate and aldarate metabolism: 16, 31
- Serotonin and melatonin biosynthesis: 16, 107
- Beta oxidation of branched-chain fatty acids (mitochondrial): 13, 14
- Fatty acid elongation (odd-chain): 12, 32
- Fatty acid desaturation (even-chain): 12, 12
- Vitamin B6 metabolism: 12, 16
- Dietary fiber binding: 12, 0
- Phenylalanine metabolism: 11, 7
- Protein modification: 10, 387
- Oxidative phosphorylation: 10, 176
- ROS detoxification: 10, 9
- Glucocorticoid biosynthesis: 10, 37
- Ubiquinone synthesis: 10, 8
- Vitamin A metabolism: 10, 21
- Butanoate metabolism: 9, 23
- Glycosphingolipid biosynthesis-globo series: 9, 30
- Riboflavin metabolism: 9, 21
- Thiamine metabolism: 9, 10
- C5-branched dibasic acid metabolism: 8, 8
- Lipoic acid metabolism: 8, 6
- Carnitine shuttle (peroxisomal): 8, 17
- Beta oxidation of unsaturated fatty acids (n-7) (peroxisomal): 8, 18
- Benzoate degradation: 8, 0
- Geraniol degradation: 8, 0
- Reactions with no subsystem: 7, 0
- Chlorocyclohexane and chlorobenzene degradation: 6, 0
- Aminobenzoate degradation: 5, 0
- Toluene degradation: 5, 0
- Cholesterol biosynthesis 2: 4, 6
- Vitamin B12 metabolism: 4, 4
- Heme synthesis: 4, 4
- CoA synthesis: 4, 3
- Porphyrin and chlorophyll metabolism: 4, 0
- Xylene degradation: 4, 0
- Heme degradation: 3, 24
- Nitrotoluene degradation: 3, 0
- Fatty acid desaturation (odd-chain): 2, 8
- Alkaloids biosynthesis: 2, 0
- Vitamin C metabolism: 2, 15
- Urea cycle: 2, 1
- Hippurate metabolism: 2, 0
- Monobactam biosynthesis: 2, 0
- Lysine biosynthesis: 2, 0
- Lipopolysaccharide biosynthesis: 2, 0
- Insect hormone biosynthesis: 2, 0
- Beta oxidation of odd-chain fatty acids (peroxisomal): 1, 0
- Vitamin B2 metabolism: 1, 2
- CoA catabolism: 1, 0
- Triacylglycerol synthesis: 1, 0
- Biosynthesis of various secondary metabolites - part 3: 1, 0
- Streptomycin biosynthesis: 1, 0
- Novobiocin biosynthesis: 1, 0
- Fatty acid degradation: 1, 0
- Dioxin degradation: 1, 0
- Polycyclic aromatic hydrocarbon degradation: 1, 0
- Chloroalkane and chloroalkene degradation: 1, 0
- Ethylbenzene degradation: 1, 0
- Styrene degradation: 1, 0
- Biosynthesis of type II polyketide products: 1, 0
- One carbon pool by folate: 1, 0
- Fluorobenzoate degradation: 1, 0
- Caffeine metabolism: 1, 0
- Glucosinolate biosynthesis: 1, 0
- Carbon fixation pathways in prokaryotes: 1, 0
- Glycosaminoglycan degradation: 1, 0

Biomass reaction biomass_components: alanine [cytosol] + arginine [cytosol] + asparagine [cytosol] + aspartate [cytosol] + cholesterol [cytosol] + cholesterol-ester pool [endoplasmic reticulum] + CL pool [cytosol] + cysteine [cytosol] + DNA [nucleus] + DNA-5-methylcytosine [nucleus] + glutamate [cytosol] + glutamine [cytosol] + glycine [cytosol] + histidine [cytosol] + isoleucine [cytosol] + leucine [cytosol] + lipid droplet [cytosol] + lysine [cytosol] + methionine [cytosol] + phenylalanine [cytosol] + phosphatidate-LD-TAG pool [cytosol] + PI pool [cytosol] + proline [cytosol] + RNA [cytosol] + serine [cytosol] + SM pool [cytosol] + threonine [cytosol] + tryptophan [cytosol] + tyrosine [cytosol] + valine [cytosol] + glycogen [cytosol] + cofactors and vitamins [cytosol] => biomass [cytosol]

Biomass reaction Generic Human Biomass Reaction: 0.505626 alanine [cytosol] + 0.35926 arginine [cytosol] + 0.279425 asparagine [cytosol] + 0.352607 aspartate [cytosol] + 20.7045 ATP [cytosol] + 0.020401 cholesterol [cytosol] + 0.011658 CL pool [cytosol] + 0.039036 CTP [cytosol] + 0.046571 cysteine [cytosol] + 0.013183 dATP [nucleus] + 0.009442 dCTP [nucleus] + 0.009898 dGTP [nucleus] + 0.013091 dTTP [nucleus] + 0.275194 glucose-6-phosphate [cytosol] + 0.385872 glutamate [cytosol] + 0.325996 glutamine [cytosol] + 0.538891 glycine [cytosol] + 0.036117 GTP [cytosol] + 20.6508 H2O [cytosol] + 0.126406 histidine [cytosol] + 0.286078 isoleucine [cytosol] + 0.545544 leucine [cytosol] + 0.592114 lysine [cytosol] + 0.153018 methionine [cytosol] + 0.154463 PC-LD pool [cytosol] + 0.055374 PE-LD pool [cytosol] + 0.259466 phenylalanine [cytosol] + 0.023315 PI pool [cytosol] + 0.412484 proline [cytosol] + 0.005829 PS-LD pool [cytosol] + 0.392525 serine [cytosol] + 0.017486 SM pool [cytosol] + 0.31269 threonine [cytosol] + 0.013306 tryptophan [cytosol] + 0.159671 tyrosine [cytosol] + 0.053446 UTP [cytosol] + 0.352607 valine [cytosol] + 0.002914 PG-CL pool [cytosol] => 20.6508 ADP [cytosol] + 20.6508 H+ [cytosol] + 20.6508 Pi [cytosol] + biomass [cytosol]